A KEGG organism pathway
Organism: Corynebacterium appendicis (Prokaryotes > Bacteria > Actinomycetota > Corynebacterium)
Genes are placed on KEGG's reference pathway by orthology. The organism may not use every step.

Reaction sequence 1 (genes listed for only part of it)
1. L-Aspartate => 4-Phospho-L-aspartate. ATP + L-Aspartate <=> ADP + 4-Phospho-L-aspartate (R00480, EC 2.7.2.4). Catalysed by aspartate kinase: lysC (CAPP_00660).
2. 4-Phospho-L-aspartate => L-Aspartate 4-semialdehyde. L-Aspartate 4-semialdehyde + Orthophosphate + NADP+ <=> 4-Phospho-L-aspartate + NADPH + H+ (R02291, EC 1.2.1.11). Catalysed by aspartate-semialdehyde dehydrogenase: asd (CAPP_00665).
3. L-Aspartate 4-semialdehyde <=> L-Homoserine. L-Homoserine + NAD+ <=> L-Aspartate 4-semialdehyde + NADH + H+ (R01773, EC 1.1.1.3). Catalysed by homoserine dehydrogenase: hom (CAPP_04855). Alternatively: L-Homoserine + NADP+ <=> L-Aspartate 4-semialdehyde + NADPH + H+ (R01775, EC 1.1.1.3). Catalysed by homoserine dehydrogenase: hom.
4. L-Homoserine <=> O-Succinyl-L-homoserine. Succinyl-CoA + L-Homoserine <=> CoA + O-Succinyl-L-homoserine (R01777, EC 2.3.1.46). Catalysed by homoserine O-acetyltransferase/O-succinyltransferase: metX (CAPP_02070).
5. O-Succinyl-L-homoserine => L-Cystathionine. O-Succinyl-L-homoserine + L-Cysteine <=> L-Cystathionine + Succinate (R03260, EC 2.5.1.48). Catalysed by cystathionine gamma-synthase: metB (CAPP_09065).
6. From the product of step 3: L-Homoserine => O-Phospho-L-homoserine. ATP + L-Homoserine <=> ADP + O-Phospho-L-homoserine (R01771, EC 2.7.1.39). Catalysed by homoserine kinase: thrB (CAPP_04860).
7. O-Phospho-L-homoserine => L-Cystathionine. Reaction R13363. No gene is listed for this step.
8. L-Cystathionine => L-Homocysteine. L-Cystathionine + H2O <=> L-Homocysteine + Ammonia + Pyruvate (R01286, EC 4.4.1.13). Catalysed by cysteine-S-conjugate beta-lyase: patB (CAPP_08585).
9. L-Homocysteine => L-Methionine. 5-Methyltetrahydropteroyltri-L-glutamate + L-Homocysteine <=> Tetrahydropteroyltri-L-glutamate + L-Methionine (R04405, EC 2.1.1.14). Catalysed by 5-methyltetrahydropteroyltriglutamate--homocysteine methyltransferase: metE (CAPP_00155).

Reaction sequence 2
1. L-Serine <=> O-Acetyl-L-serine. L-Serine + Acetyl-CoA <=> O-Acetyl-L-serine + CoA (R00586, EC 2.3.1.30). Catalysed by serine O-acetyltransferase: cysE (CAPP_09430).
2. O-Acetyl-L-serine + Hydrogen sulfide => L-Cysteine. O-Acetyl-L-serine + Hydrogen sulfide <=> L-Cysteine + Acetate (R00897, EC 2.5.1.47). Catalysed by cysteine synthase: cysK1 (CAPP_09425).

Reaction sequence 3 (genes listed for only part of it)
1. L-Methionine => S-Adenosyl-L-methionine. Orthophosphate + Diphosphate + S-Adenosyl-L-methionine <=> ATP + L-Methionine + H2O (R00177, EC 2.5.1.6). Catalysed by S-adenosylmethionine synthetase: metK1 (CAPP_05505), metK2 (CAPP_06410).
2. S-Adenosyl-L-methionine => S-Adenosyl-L-homocysteine. S-Adenosyl-L-methionine + DNA cytosine <=> S-Adenosyl-L-homocysteine + 5-Methylcytosine in DNA (R04858, EC 2.1.1.37). Catalysed by DNA (cytosine-5)-methyltransferase 1: aplIM (CAPP_04595).
3. S-Adenosyl-L-homocysteine => L-Homocysteine. S-Adenosyl-L-homocysteine + H2O <=> Adenosine + L-Homocysteine (R00192, EC 3.13.2.1). Catalysed by adenosylhomocysteinase: ahcY (CAPP_02515).
4. L-Serine + L-Homocysteine => L-Cystathionine. Reaction R01290. No gene is listed for this step.

Further reactions
* 5'-Methylthioadenosine => S-Methyl-5-thio-D-ribose 1-phosphate. 5'-Methylthioadenosine + Orthophosphate <=> Adenine + S-Methyl-5-thio-D-ribose 1-phosphate (R01402, EC 2.4.2.28). Catalysed by purine-nucleoside/S-methyl-5'-thioadenosine phosphorylase / adenosine deaminase: yfiH (CAPP_07880).
* Methanethiol => L-Methionine. O-Acetyl-L-homoserine + Methanethiol <=> L-Methionine + Acetate (R00651, EC 2.5.1.49). Catalysed by O-acetylhomoserine (thiol)-lyase: metZ (CAPP_02075).
* L-Homoserine => O-Acetyl-L-homoserine. Acetyl-CoA + L-Homoserine <=> CoA + O-Acetyl-L-homoserine (R01776, EC 2.3.1.31). Catalysed by homoserine O-acetyltransferase/O-succinyltransferase: metX.
* O-Acetyl-L-homoserine => L-Homocysteine. O-Acetyl-L-homoserine + Hydrogen sulfide <=> L-Homocysteine + Acetate (R01287, EC 2.5.1.49). Catalysed by O-acetylhomoserine (thiol)-lyase: metZ.
* O-Acetyl-L-homoserine => L-Homocysteine. O-Acetyl-L-homoserine + Thiosulfate + Thioredoxin + H+ <=> L-Homocysteine + Sulfite + Thioredoxin disulfide + Acetate (R02026). Catalysed by cystathionine gamma-synthase: metB; O-acetylhomoserine (thiol)-lyase: metZ.
* O-Acetyl-L-homoserine => L-Cystathionine. O-Acetyl-L-homoserine + L-Cysteine <=> L-Cystathionine + Acetate (R03217, EC 2.5.1.48). Catalysed by cystathionine gamma-synthase: metB.
* O-Succinyl-L-homoserine => 2-Oxobutanoate. O-Succinyl-L-homoserine + H2O <=> 2-Oxobutanoate + Succinate + Ammonia (R00999, EC 2.5.1.48). Catalysed by cystathionine gamma-synthase: metB.
* 2-Oxobutanoate <=> (S)-2-Aminobutanoate. (S)-2-Aminobutanoate + 2-Oxoglutarate <=> 2-Oxobutanoate + L-Glutamate (R10991, EC 2.6.1.42). Catalysed by branched-chain amino acid aminotransferase: ilvE (CAPP_08075).
* O-Succinyl-L-homoserine => L-Homocysteine. O-Succinyl-L-homoserine + Hydrogen sulfide <=> L-Homocysteine + Succinate (R01288, EC 2.5.1.48). Catalysed by cystathionine gamma-synthase: metB.
* L-Cysteine <=> Pyruvate. L-Cysteine + H2O <=> Hydrogen sulfide + Pyruvate + Ammonia (R00782, EC 4.4.1.13). Catalysed by cysteine-S-conjugate beta-lyase: patB.
* Mercaptopyruvate => 3-Mercaptolactate. 3-Mercaptolactate + NAD+ <=> Mercaptopyruvate + NADH + H+ (R03104, EC 1.1.1.27). Catalysed by L-lactate dehydrogenase: ldhA (CAPP_01620).
* Mercaptopyruvate => Pyruvate. Mercaptopyruvate + Thioredoxin <=> Hydrogen sulfide + Pyruvate + Thioredoxin disulfide (R03105, EC 2.8.1.2). Catalysed by thiosulfate/3-mercaptopyruvate sulfurtransferase: sseA1 (CAPP_02210), sseA2 (CAPP_10190).
* L-Cystine => Thiocysteine. L-Cystine + H2O <=> Pyruvate + Ammonia + Thiocysteine (R02408, EC 4.4.1.13). Catalysed by cysteine-S-conjugate beta-lyase: patB.
* L-Serine => Dehydroalanine. L-Serine <=> Dehydroalanine + H2O (R00590, EC 4.3.1.17). Catalysed by L-serine dehydratase: tdcG (CAPP_06630).
* O-Phospho-L-serine <=> 3-Phosphonooxypyruvate. O-Phospho-L-serine + 2-Oxoglutarate <=> 3-Phosphonooxypyruvate + L-Glutamate (R04173, EC 2.6.1.52). Catalysed by phosphoserine aminotransferase: serC (CAPP_03145).
* 3-Phosphonooxypyruvate <=> 3-Phospho-D-glycerate. 3-Phospho-D-glycerate + NAD+ <=> 3-Phosphonooxypyruvate + NADH + H+ (R01513, EC 1.1.1.95). Catalysed by D-3-phosphoglycerate dehydrogenase / 2-oxoglutarate reductase: serA (CAPP_05210).
* O-Phospho-L-serine => L-Cysteine. O-Phospho-L-serine + Hydrogen sulfide <=> L-Cysteine + Orthophosphate (R07274, EC 2.5.1.47). Catalysed by cysteine synthase: cysK1.
* (2R)-3-Sulfolactate <=> 3-Sulfopyruvate. (2R)-3-Sulfolactate + NAD+ <=> 3-Sulfopyruvate + NADH + H+ (R07136, EC 1.1.1.37). Catalysed by malate dehydrogenase: mdh (CAPP_08930).

Name of this pathway: Cysteine and methionine metabolism - Corynebacterium appendicis
KEGG pathway capp00270
Class: Metabolism > Amino acid metabolism

Modules complete in this genome
* Cysteine biosynthesis, serine => cysteine (M00021)
* Methionine biosynthesis, aspartate => homoserine => methionine (M00017)
